Prephenate biosynthesis in Campylobacter hyointestinalis subsp. hyointestinalis

Class: Metabolic intermediate biosynthesis. Proteins placed by automatic annotation (unreviewed entries).

Sub-pathway: prephenate from chorismate
Step 1 of 1: chorismate mutase (EC 5.4.99.5); prephenate dehydratase (EC 4.2.1.51). Genes: pheA (ERS686654_01330, A0A0S4S9A9)
  chorismate = prephenate [RHEA:13897]
  prephenate + H(+) = 3-phenylpyruvate + CO2 + H2O [RHEA:21648]
